One subsystem of Gut microbiome atlas model msp_1557, a genome-scale metabolic model of unclassified Eggerthellaceae (metagenomic species pangenome msp_1557): 4 reactions.
The model file names no subsystems; reactions are grouped by the subsystem or pathway that their identifiers have in BiGG, VMH, KEGG or MetaCyc, so a group may be only a fragment of its pathway.

- H+ + H2CO3 ⇌ H2O + CO2 in the cytosol. Carbonic acid hydro-lyase (EC 4.2.1.1), no gene assigned.
- NADH + 2 H+ + Hydroxylamine → H2O + NAD + NH3 in the cytosol. Ammonia:(acceptor) oxidoreductase (EC 1.7.1.10, 1.7.99.1), no gene assigned.
- 2 H2O + R-CN ⇌ NH3 + Carboxylic acid in the cytosol. Nitrile aminohydrolase (EC 3.5.5.1, 3.5.5.2, 3.5.5.5, 3.5.5.7), no gene assigned.
- ADP + Carbamoylphosphate → ATP + H+ + Carbamate in the cytosol. ATP:carbamate phosphotransferase (EC 2.7.2.2), no gene assigned.

Subsystem: Nitrogen metabolism